Pathway: Purine metabolism - Cryptobacterium curtum
KEGG pathway ccu00230
Organism: Cryptobacterium curtum (Prokaryotes > Bacteria > Actinomycetota > Cryptobacterium)
Genes are placed on KEGG's reference pathway by orthology. The organism may not use every step.
Class: Metabolism > Nucleotide metabolism

Guanine ribonucleotide biosynthesis, IMP => GDP,GTP (module M00050, complete in this genome)
(1) IMP => Xanthosine 5'-phosphate. IMP + NAD+ + H2O <=> Xanthosine 5'-phosphate + NADH + H+ (R01130, EC 1.1.1.205). Catalysed by IMP dehydrogenase: Ccur_01810.
(2) Xanthosine 5'-phosphate => GMP. ATP + Xanthosine 5'-phosphate + Ammonia <=> AMP + Diphosphate + GMP (R01230, EC 6.3.5.2). Catalysed by GMP synthase (glutamine-hydrolysing): Ccur_10270. Alternatively: ATP + Xanthosine 5'-phosphate + L-Glutamine + H2O <=> AMP + Diphosphate + GMP + L-Glutamate (R01231, EC 6.3.5.2). Catalysed by GMP synthase (glutamine-hydrolysing): Ccur_10270.
(3) GMP <=> GDP. ATP + GMP <=> ADP + GDP (R00332, EC 2.7.4.8). Catalysed by guanylate kinase: Ccur_07800.
(4) GDP <=> GTP. ATP + GDP <=> ADP + GTP (R00330, EC 2.7.4.6). Catalysed by nucleoside-diphosphate kinase: Ccur_06060.

Adenine ribonucleotide biosynthesis, IMP => ADP,ATP (module M00049, complete in this genome)
(1) IMP => N6-(1,2-Dicarboxyethyl)-AMP. GTP + IMP + L-Aspartate <=> GDP + Orthophosphate + N6-(1,2-Dicarboxyethyl)-AMP (R01135, EC 6.3.4.4). Catalysed by adenylosuccinate synthase: Ccur_11510.
(2) N6-(1,2-Dicarboxyethyl)-AMP => AMP. N6-(1,2-Dicarboxyethyl)-AMP <=> Fumarate + AMP (R01083, EC 4.3.2.2). Catalysed by adenylosuccinate lyase: Ccur_01290.
(3) AMP <=> ADP. ATP + AMP <=> 2 ADP (R00127, EC 2.7.4.3). Catalysed by adenylate kinase: Ccur_09780.
(4) ADP <=> ATP. ATP + NDP <=> ADP + Nucleoside triphosphate (R00331, EC 2.7.4.6). Catalysed by nucleoside-diphosphate kinase: Ccur_06060.

De novo purine biosynthesis, PRPP + glutamine => IMP (module M00048, partly present)
(1) 5-Phospho-alpha-D-ribose 1-diphosphate + L-Glutamine => 5-Phosphoribosylamine. 5-Phosphoribosylamine + Diphosphate + L-Glutamate <=> L-Glutamine + 5-Phospho-alpha-D-ribose 1-diphosphate + H2O (R01072, EC 2.4.2.14). Catalysed by amidophosphoribosyltransferase: Ccur_04200.
(2) 5-Phosphoribosylamine => 5'-Phosphoribosylglycinamide. ATP + 5-Phosphoribosylamine + Glycine <=> ADP + Orthophosphate + 5'-Phosphoribosylglycinamide (R04144, EC 6.3.4.13). Catalysed by phosphoribosylamine---glycine ligase: Ccur_11500.
(3) 5'-Phosphoribosylglycinamide => 5'-Phosphoribosyl-N-formylglycinamide. 10-Formyltetrahydrofolate + 5'-Phosphoribosylglycinamide <=> Tetrahydrofolate + 5'-Phosphoribosyl-N-formylglycinamide (R04325, EC 2.1.2.2). Catalysed by phosphoribosylglycinamide formyltransferase 1: Ccur_04220.
(4) 5'-Phosphoribosyl-N-formylglycinamide => 2-(Formamido)-N1-(5'-phosphoribosyl)acetamidine. ATP + 5'-Phosphoribosyl-N-formylglycinamide + L-Glutamine + H2O <=> ADP + Orthophosphate + 2-(Formamido)-N1-(5'-phosphoribosyl)acetamidine + L-Glutamate (R04463, EC 6.3.5.3). Catalysed by phosphoribosylformylglycinamidine synthase: Ccur_13720.
(5) 2-(Formamido)-N1-(5'-phosphoribosyl)acetamidine => Aminoimidazole ribotide. ATP + 2-(Formamido)-N1-(5'-phosphoribosyl)acetamidine <=> ADP + Orthophosphate + Aminoimidazole ribotide (R04208, EC 6.3.3.1). Catalysed by phosphoribosylformylglycinamidine cyclo-ligase: Ccur_04210.
(6) Aminoimidazole ribotide => 5-Carboxyamino-1-(5-phospho-D-ribosyl)imidazole. Reaction R07404. No gene is listed for this step.
(7) 5-Carboxyamino-1-(5-phospho-D-ribosyl)imidazole <=> 1-(5-Phospho-D-ribosyl)-5-amino-4-imidazolecarboxylate (R07405, EC 5.4.99.18). Catalysed by 5-(carboxyamino)imidazole ribonucleotide mutase: Ccur_02520.
(8) 1-(5-Phospho-D-ribosyl)-5-amino-4-imidazolecarboxylate <=> 1-(5'-Phosphoribosyl)-5-amino-4-(N-succinocarboxamide)-imidazole. ATP + 1-(5-Phospho-D-ribosyl)-5-amino-4-imidazolecarboxylate + L-Aspartate <=> ADP + Orthophosphate + 1-(5'-Phosphoribosyl)-5-amino-4-(N-succinocarboxamide)-imidazole (R04591, EC 6.3.2.6). Catalysed by phosphoribosylaminoimidazole-succinocarboxamide synthase: Ccur_11670.
(9) 1-(5'-Phosphoribosyl)-5-amino-4-(N-succinocarboxamide)-imidazole <=> 1-(5'-Phosphoribosyl)-5-amino-4-imidazolecarboxamide. 1-(5'-Phosphoribosyl)-5-amino-4-(N-succinocarboxamide)-imidazole <=> Fumarate + 1-(5'-Phosphoribosyl)-5-amino-4-imidazolecarboxamide (R04559, EC 4.3.2.2). Catalysed by adenylosuccinate lyase: Ccur_01290.
(10) 1-(5'-Phosphoribosyl)-5-amino-4-imidazolecarboxamide => 1-(5'-Phosphoribosyl)-5-formamido-4-imidazolecarboxamide. 10-Formyltetrahydrofolate + 1-(5'-Phosphoribosyl)-5-amino-4-imidazolecarboxamide <=> Tetrahydrofolate + 1-(5'-Phosphoribosyl)-5-formamido-4-imidazolecarboxamide (R04560, EC 2.1.2.3). Catalysed by phosphoribosylaminoimidazolecarboxamide formyltransferase / IMP cyclohydrolase: Ccur_04240.
(11) 1-(5'-Phosphoribosyl)-5-formamido-4-imidazolecarboxamide <=> IMP. IMP + H2O <=> 1-(5'-Phosphoribosyl)-5-formamido-4-imidazolecarboxamide (R01127, EC 3.5.4.10). Catalysed by phosphoribosylaminoimidazolecarboxamide formyltransferase / IMP cyclohydrolase: Ccur_04240.

Further reactions
Adenosine => Inosine. Adenosine + H2O <=> Inosine + Ammonia (R01560, EC 3.5.4.4). Catalysed by purine-nucleoside/S-methyl-5'-thioadenosine phosphorylase / adenosine deaminase: Ccur_09450.
Inosine <=> Hypoxanthine. Inosine + Orthophosphate <=> Hypoxanthine + alpha-D-Ribose 1-phosphate (R01863, EC 2.4.2.1). Catalysed by purine-nucleoside phosphorylase: Ccur_08880; purine-nucleoside/S-methyl-5'-thioadenosine phosphorylase / adenosine deaminase: Ccur_09450.
Guanosine <=> Guanine. Guanosine + Orthophosphate <=> Guanine + alpha-D-Ribose 1-phosphate (R02147, EC 2.4.2.1). Catalysed by purine-nucleoside phosphorylase: Ccur_08880; purine-nucleoside/S-methyl-5'-thioadenosine phosphorylase / adenosine deaminase: Ccur_09450.
D-Ribose 5-phosphate => 5-Phospho-alpha-D-ribose 1-diphosphate. ATP + D-Ribose 5-phosphate <=> AMP + 5-Phospho-alpha-D-ribose 1-diphosphate (R01049, EC 2.7.6.1). Catalysed by ribose-phosphate pyrophosphokinase: Ccur_03970.
1-(5'-Phosphoribosyl)-5-amino-4-imidazolecarboxamide <=> 5-Amino-4-imidazolecarboxyamide. 1-(5'-Phosphoribosyl)-5-amino-4-imidazolecarboxamide + Diphosphate <=> 5-Amino-4-imidazolecarboxyamide + 5-Phospho-alpha-D-ribose 1-diphosphate (R04378, EC 2.4.2.7). Catalysed by adenine phosphoribosyltransferase: Ccur_13570.
Hypoxanthine => IMP. IMP + Diphosphate <=> Hypoxanthine + 5-Phospho-alpha-D-ribose 1-diphosphate (R01132, EC 2.4.2.8). Catalysed by hypoxanthine phosphoribosyltransferase: Ccur_02170.
Adenine <=> Deoxyadenosine. Deoxyadenosine + Orthophosphate <=> Adenine + 2-Deoxy-D-ribose 1-phosphate (R02557, EC 2.4.2.1). Catalysed by purine-nucleoside phosphorylase: Ccur_08880.
dAMP <=> dADP. ATP + dAMP <=> ADP + dADP (R01547, EC 2.7.4.3). Catalysed by adenylate kinase: Ccur_09780.
dADP <=> dATP. ATP + dADP <=> ADP + dATP (R01137, EC 2.7.4.6). Catalysed by nucleoside-diphosphate kinase: Ccur_06060.
Deoxyinosine <=> Hypoxanthine. Deoxyinosine + Orthophosphate <=> Hypoxanthine + 2-Deoxy-D-ribose 1-phosphate (R02748, EC 2.4.2.1). Catalysed by purine-nucleoside phosphorylase: Ccur_08880.
AMP <=> Adenine. AMP + Diphosphate <=> Adenine + 5-Phospho-alpha-D-ribose 1-diphosphate (R00190, EC 2.4.2.7). Catalysed by adenine phosphoribosyltransferase: Ccur_13570.
Inosine => Hypoxanthine. Inosine + H2O <=> Hypoxanthine + D-Ribose (R01770, EC 3.2.2.2). Catalysed by inosine/uridine nucleosidase: Ccur_04420.
Adenosine <=> Adenine. Adenosine + Orthophosphate <=> Adenine + alpha-D-Ribose 1-phosphate (R01561, EC 2.4.2.1). Catalysed by purine-nucleoside phosphorylase: Ccur_08880; purine-nucleoside/S-methyl-5'-thioadenosine phosphorylase / adenosine deaminase: Ccur_09450.
Xanthine => Xanthosine 5'-phosphate. Xanthosine 5'-phosphate + Diphosphate <=> Xanthine + 5-Phospho-alpha-D-ribose 1-diphosphate (R02142, EC 2.4.2.8). Catalysed by hypoxanthine phosphoribosyltransferase: Ccur_02170.
Xanthosine <=> Xanthine. Xanthosine + Orthophosphate <=> Xanthine + alpha-D-Ribose 1-phosphate (R02297, EC 2.4.2.1). Catalysed by purine-nucleoside phosphorylase: Ccur_08880.
Carbamoyl phosphate => HCO3- + Ammonia. ATP + Ammonia + HCO3- <=> ADP + Carbamoyl phosphate + H2O (R00150, EC 2.7.2.2). Catalysed by carbamate kinase: Ccur_06560.
ATP => dATP. ATP + Formate <=> dATP + CO2 + H2O (R11634, EC 1.1.98.6). Catalysed by ribonucleoside-triphosphate reductase (formate): Ccur_02440.
Guanine => GMP. GMP + Diphosphate <=> Guanine + 5-Phospho-alpha-D-ribose 1-diphosphate (R01229, EC 2.4.2.8). Catalysed by hypoxanthine phosphoribosyltransferase: Ccur_02170.
dGDP <=> dGTP. ATP + dGDP <=> ADP + dGTP (R01857, EC 2.7.4.6). Catalysed by nucleoside-diphosphate kinase: Ccur_06060.
dGTP => dGMP. dGTP + H2O <=> dGMP + Diphosphate (R01855, EC 3.6.1.-). Catalysed by XTP/dITP diphosphohydrolase: Ccur_12450.
dGMP <=> dGDP. ATP + dGMP <=> ADP + dGDP (R02090, EC 2.7.4.8). Catalysed by guanylate kinase: Ccur_07800.
N6-Succino-2-amino-2'-deoxyadenylate => dZMP. N6-Succino-2-amino-2'-deoxyadenylate <=> dZMP + Fumarate (R12851, EC 4.3.2.2). Catalysed by adenylosuccinate lyase: Ccur_01290.
dZMP => dZDP. dZMP + ATP <=> dZDP + ADP (R12852, EC 2.7.4.8). Catalysed by guanylate kinase: Ccur_07800.
dZDP => dZTP. dZDP + ATP <=> dZTP + ADP (R12853, EC 2.7.4.6). Catalysed by nucleoside-diphosphate kinase: Ccur_06060.
Deoxyguanosine <=> Guanine. Deoxyguanosine + Orthophosphate <=> Guanine + 2-Deoxy-D-ribose 1-phosphate (R01969, EC 2.4.2.1). Catalysed by purine-nucleoside phosphorylase: Ccur_08880.
dGTP => Deoxyguanosine. dGTP + H2O <=> Deoxyguanosine + Triphosphate (R01856, EC 3.1.5.1). Catalysed by dGTPase: Ccur_01610, Ccur_06970.
GTP => Guanosine 3'-diphosphate 5'-triphosphate. ATP + GTP <=> AMP + Guanosine 3'-diphosphate 5'-triphosphate (R00429, EC 2.7.6.5). Catalysed by GTP diphosphokinase / guanosine-3',5'-bis(diphosphate) 3'-diphosphatase: Ccur_04010.
Guanosine 3'-diphosphate 5'-triphosphate <=> Guanosine 3',5'-bis(diphosphate). Guanosine 3'-diphosphate 5'-triphosphate + H2O <=> Guanosine 3',5'-bis(diphosphate) + Orthophosphate (R03409, EC 3.6.1.11, 3.6.1.40). Catalysed by exopolyphosphatase / guanosine-5'-triphosphate,3'-diphosphate pyrophosphatase: Ccur_03920.
Guanosine 3',5'-bis(diphosphate) <=> GDP. Guanosine 3',5'-bis(diphosphate) + H2O <=> GDP + Diphosphate (R00336, EC 3.1.7.2). Catalysed by GTP diphosphokinase / guanosine-3',5'-bis(diphosphate) 3'-diphosphatase: Ccur_04010.
GTP => dGTP. GTP + Formate <=> dGTP + CO2 + H2O (R11633, EC 1.1.98.6). Catalysed by ribonucleoside-triphosphate reductase (formate): Ccur_02440.
IDP <=> ITP. ATP + IDP <=> ADP + ITP (R00722, EC 2.7.4.6). Catalysed by nucleoside-diphosphate kinase: Ccur_06060.
ITP => IMP. ITP + H2O <=> IMP + Diphosphate (R00720, EC 3.6.1.66). Catalysed by XTP/dITP diphosphohydrolase: Ccur_12450.
ADP-ribose => D-Ribose 5-phosphate. ADP-ribose + H2O <=> AMP + D-Ribose 5-phosphate (R01054, EC 3.6.1.13, 3.6.1.-). Catalysed by ADP-ribose diphosphatase: Ccur_01790.
alpha-D-Ribose 1-phosphate <=> D-Ribose 5-phosphate (R01057, EC 5.4.2.2). Catalysed by phosphoglucomutase: Ccur_07360.
XTP => Xanthosine 5'-phosphate. XTP + H2O <=> Xanthosine 5'-phosphate + Diphosphate (R02720, EC 3.6.1.66). Catalysed by XTP/dITP diphosphohydrolase: Ccur_12450.
dIDP <=> dITP. ATP + dIDP <=> ADP + dITP (R03530, EC 2.7.4.6). Catalysed by nucleoside-diphosphate kinase: Ccur_06060.
dITP => 2'-Deoxyinosine 5'-phosphate. dITP + H2O <=> 2'-Deoxyinosine 5'-phosphate + Diphosphate (R03531, EC 3.6.1.66). Catalysed by XTP/dITP diphosphohydrolase: Ccur_12450.

Modules complete in this genome
Adenine ribonucleotide biosynthesis, IMP => ADP,ATP (M00049)
Guanine ribonucleotide biosynthesis, IMP => GDP,GTP (M00050)
PRPP biosynthesis, ribose-5P => PRPP (M00005)
